Citrate cycle (TCA cycle) - Moraxella bovoculi
KEGG pathway mbl00020
Organism: Moraxella bovoculi (Prokaryotes > Bacteria > other Gammaproteobacteria > Moraxella)
The steps and any description are KEGG's general ones. This genome's genes are matched to them by orthology.
Class: Metabolism > Carbohydrate metabolism

Citrate cycle (TCA cycle, Krebs cycle) (module M00009, complete in this genome)
Step 1: Acetyl-CoA + Oxaloacetate <=> Citrate. Citrate + CoA <=> Acetyl-CoA + H2O + Oxaloacetate (R00351, EC 2.3.3.1). Catalysed by citrate synthase: gltA (AAX09_00265).
Step 2: Citrate <=> Isocitrate. Citrate <=> cis-Aconitate + H2O (R01325, EC 4.2.1.3). Catalysed by aconitate hydratase 2 / 2-methylisocitrate dehydratase: AAX09_02220. Then: Isocitrate <=> cis-Aconitate + H2O (R01900, EC 4.2.1.3). Catalysed by aconitate hydratase 2 / 2-methylisocitrate dehydratase: AAX09_02220. Alternatively: Citrate <=> Isocitrate (R01324, EC 4.2.1.3). Catalysed by aconitate hydratase 2 / 2-methylisocitrate dehydratase: AAX09_02220.
Step 3: Isocitrate => 2-Oxoglutarate. Isocitrate + NADP+ <=> Oxalosuccinate + NADPH + H+ (R01899, EC 1.1.1.42). Catalysed by isocitrate dehydrogenase: AAX09_02325. Then: Oxalosuccinate <=> 2-Oxoglutarate + CO2 (R00268, EC 1.1.1.42). Catalysed by isocitrate dehydrogenase: AAX09_02325. Alternatively: Isocitrate + NADP+ <=> 2-Oxoglutarate + CO2 + NADPH + H+ (R00267, EC 1.1.1.42). Catalysed by isocitrate dehydrogenase: AAX09_02325.
Step 4: 2-Oxoglutarate + Enzyme N6-(lipoyl)lysine => [Dihydrolipoyllysine-residue succinyltransferase] S-succinyldihydrolipoyllysine. 2-Oxoglutarate + Thiamin diphosphate <=> 3-Carboxy-1-hydroxypropyl-ThPP + CO2 (R00621, EC 1.2.4.2). Catalysed by 2-oxoglutarate dehydrogenase E1 component: AAX09_00355. Then: 3-Carboxy-1-hydroxypropyl-ThPP + Enzyme N6-(lipoyl)lysine <=> [Dihydrolipoyllysine-residue succinyltransferase] S-succinyldihydrolipoyllysine + Thiamin diphosphate (R03316, EC 1.2.4.2). Catalysed by 2-oxoglutarate dehydrogenase E1 component: AAX09_00355. Alternatively: 2-Oxoglutarate + Enzyme N6-(lipoyl)lysine <=> [Dihydrolipoyllysine-residue succinyltransferase] S-succinyldihydrolipoyllysine + CO2 (R01700, EC 1.2.4.2). Catalysed by 2-oxoglutarate dehydrogenase E1 component: AAX09_00355.
Step 5: [Dihydrolipoyllysine-residue succinyltransferase] S-succinyldihydrolipoyllysine <=> Succinyl-CoA + Enzyme N6-(dihydrolipoyl)lysine. Succinyl-CoA + Enzyme N6-(dihydrolipoyl)lysine <=> CoA + [Dihydrolipoyllysine-residue succinyltransferase] S-succinyldihydrolipoyllysine (R02570, EC 2.3.1.61). Catalysed by 2-oxoglutarate dehydrogenase E2 component (dihydrolipoamide succinyltransferase): AAX09_00360.
Step 6: Enzyme N6-(dihydrolipoyl)lysine <=> Enzyme N6-(lipoyl)lysine. Enzyme N6-(dihydrolipoyl)lysine + NAD+ <=> Enzyme N6-(lipoyl)lysine + NADH + H+ (R07618, EC 1.8.1.4). Catalysed by dihydrolipoyl dehydrogenase: AAX09_00365.
Step 7: Succinyl-CoA <=> Succinate. Succinyl-CoA + Acetate <=> Acetyl-CoA + Succinate (R10343, EC 2.8.3.18). Catalysed by succinyl-CoA:acetate CoA-transferase: AAX09_03240.
Step 8: Succinate <=> Fumarate. Quinone + Succinate <=> Hydroquinone + Fumarate (R02164, EC 1.3.5.1). Catalysed by succinate dehydrogenase flavoprotein subunit: AAX09_00280; succinate dehydrogenase iron-sulfur subunit: sdhB (AAX09_00285); succinate dehydrogenase cytochrome b subunit: AAX09_00270; succinate dehydrogenase membrane anchor subunit: AAX09_00275.
Step 9: Fumarate <=> (S)-Malate. (S)-Malate <=> Fumarate + H2O (R01082, EC 4.2.1.2). Catalysed by fumarate hydratase, class I: AAX09_00965; fumarate hydratase, class II: AAX09_05040.
Step 10: (S)-Malate <=> Oxaloacetate. (S)-Malate + NAD+ <=> Oxaloacetate + NADH + H+ (R00342, EC 1.1.1.37). Catalysed by malate dehydrogenase: AAX09_02585.

Pyruvate oxidation, pyruvate => acetyl-CoA (module M00307, complete in this genome)
Step 1: Pyruvate + Thiamin diphosphate => 2-(alpha-Hydroxyethyl)thiamine diphosphate. Pyruvate + Thiamin diphosphate <=> 2-(alpha-Hydroxyethyl)thiamine diphosphate + CO2 (R00014, EC 1.2.4.1). Catalysed by pyruvate dehydrogenase E1 component: aceE (AAX09_04805).
Step 2: 2-(alpha-Hydroxyethyl)thiamine diphosphate + Enzyme N6-(lipoyl)lysine <=> [Dihydrolipoyllysine-residue acetyltransferase] S-acetyldihydrolipoyllysine + Thiamin diphosphate (R03270, EC 1.2.4.1). Catalysed by pyruvate dehydrogenase E1 component: aceE.
Step 3: [Dihydrolipoyllysine-residue acetyltransferase] S-acetyldihydrolipoyllysine <=> Acetyl-CoA + Enzyme N6-(dihydrolipoyl)lysine. Acetyl-CoA + Enzyme N6-(dihydrolipoyl)lysine <=> CoA + [Dihydrolipoyllysine-residue acetyltransferase] S-acetyldihydrolipoyllysine (R02569, EC 2.3.1.12). Catalysed by pyruvate dehydrogenase E2 component (dihydrolipoyllysine-residue acetyltransferase): AAX09_04800.
* Alternative to steps 1-3: Pyruvate => Acetyl-CoA. Pyruvate + CoA + NAD+ <=> Acetyl-CoA + CO2 + NADH + H+ (R00209, EC 1.2.1.104). Catalysed by pyruvate dehydrogenase E1 component: aceE; dihydrolipoyl dehydrogenase: AAX09_00365; pyruvate dehydrogenase E2 component (dihydrolipoyllysine-residue acetyltransferase): AAX09_04800.
Step 4: Enzyme N6-(dihydrolipoyl)lysine <=> Enzyme N6-(lipoyl)lysine. Reaction R07618 (AAX09_00365), as in step 6 of module M00009.

Further reactions
* Oxaloacetate => Phosphoenolpyruvate. GTP + Oxaloacetate <=> GDP + Phosphoenolpyruvate + CO2 (R00431, EC 4.1.1.32). Catalysed by phosphoenolpyruvate carboxykinase (GTP): AAX09_03590.
* Oxaloacetate => Phosphoenolpyruvate. ITP + Oxaloacetate <=> IDP + Phosphoenolpyruvate + CO2 (R00726, EC 4.1.1.32). Catalysed by phosphoenolpyruvate carboxykinase (GTP): AAX09_03590.

Modules complete in this genome
* Citrate cycle, first carbon oxidation, oxaloacetate => 2-oxoglutarate (M00010)
* Citrate cycle, second carbon oxidation, 2-oxoglutarate => oxaloacetate (M00011)
* Gluconeogenesis, oxaloacetate => fructose-6P (M00003)
* Citrate cycle (TCA cycle, Krebs cycle) (M00009)
* Pyruvate oxidation, pyruvate => acetyl-CoA (M00307)
* Methylcitrate cycle (M00982)
